Organism: Arabidopsis lyrata
Source: PlantRegMap
Method: promoter motif matches that lie in conserved elements or pass the FunTFBS conservation filter

Targets with a functional binding site (FunTFBS) (8):
487995, 895321, 940633, 333145, 341336, 492036, 495515, 922793

Targets with a motif in a conserved element (25):
931989 934816 488543 492622 496214 476961 474956 495954 475250 950958 924774 481157 922939 938344 322516 949794 933921 916056 484088 927098 495550 932010 482587 911641 924341

Regulon: 902931 targets
